# Multi-process regulation > Programmed Cell Death (PCD) system > CPR5-CKI signalling pathway

Organism: Ananas comosus
Source: MapMan bin assignment (PLAZA 5.0)

Multi-process regulation > Programmed Cell Death (PCD) system > CPR5-CKI signalling pathway > regulatory nucleoporin (CPR5) (1):
LOC109725490

Identifier: 27.2.9
Parent bin: Multi-process regulation > Programmed Cell Death (PCD) system
Child terms with annotated genes: Multi-process regulation > Programmed Cell Death (PCD) system > CPR5-CKI signalling pathway > regulatory nucleoporin (CPR5) (1)
